Organism: Pandoraea morbifera. Proteins placed by automatic annotation (unreviewed entries).

Sub-pathway: glycine from L-serine
Step 1 of 1: glycine hydroxymethyltransferase (EC 2.1.2.1). Genes: glyA (PMO31116_02106, A0A5E4ULS3)
  (6R)-5,10-methylene-5,6,7,8-tetrahydrofolate + glycine + H2O = (6S)-5,6,7,8-tetrahydrofolate + L-serine [RHEA:15481]

Pathway: glycine biosynthesis (amino-acid biosynthesis) in Pandoraea morbifera.
